Organism: Streptomyces fulvorobeus. Proteins placed by automatic annotation (unreviewed entries).

Member: phosphoenolpyruvate carboxykinase (GTP) (EC 4.1.1.32). Genes: pckG (Sfulv_38560, A0A7J0C949)
  oxaloacetate + GTP = phosphoenolpyruvate + GDP + CO2 [RHEA:10388]
Member: fructose-bisphosphatase (EC 3.1.3.11). Genes: Sfulv_39240 (A0A7J0CB55)
  beta-D-fructose 1,6-bisphosphate + H2O = beta-D-fructose 6-phosphate + phosphate [RHEA:11064]
Member: glucose-6-phosphate isomerase (EC 5.3.1.9). Genes: pgi2 (Sfulv_12410, A0A7J0C1Q4)
  alpha-D-glucose 6-phosphate = beta-D-fructose 6-phosphate [RHEA:11816]
Member: triose-phosphate isomerase (EC 5.3.1.1). Genes: tpiA (Sfulv_12440, A0A7J0C3B7)
  D-glyceraldehyde 3-phosphate = dihydroxyacetone phosphate [RHEA:18585]

Pathway: gluconeogenesis (carbohydrate biosynthesis) in Streptomyces fulvorobeus.
